Protein modification > targeting peptide maturation > endomembrane system
Chara braunii, MapMan bin assignment (PLAZA 5.0)

Identifier: 18.11.1
Parent bin: Protein modification > targeting peptide maturation
Child terms with annotated genes: Protein modification > targeting peptide maturation > endomembrane system > SPC endoplasmic signal peptidase complex (3); Protein modification > targeting peptide maturation > endomembrane system > site-1 protease (S1P) (1); Protein modification > targeting peptide maturation > endomembrane system > site-2 protease (S2P) (2); Protein modification > targeting peptide maturation > endomembrane system > signal peptidase (SPP) (3); Protein modification > targeting peptide maturation > endomembrane system > gamma secretase complex (5)

Protein modification > targeting peptide maturation > endomembrane system > SPC endoplasmic signal peptidase complex (3):
CBR_g48133, CBR_g48322, CBR_g8987

Protein modification > targeting peptide maturation > endomembrane system > site-1 protease (S1P) (1):
CBR_g30873

Protein modification > targeting peptide maturation > endomembrane system > site-2 protease (S2P) (2):
CBR_g19993, CBR_g19989

Protein modification > targeting peptide maturation > endomembrane system > signal peptidase (SPP) (3):
CBR_g39566 CBR_g26327 CBR_g47161

Protein modification > targeting peptide maturation > endomembrane system > gamma secretase complex (5):
CBR_g26303, CBR_g26304, CBR_g29804, CBR_g29852, CBR_g37713
